Arginine and proline metabolism - Mycolicibacterium gadium
KEGG pathway mgad00330
Organism: Mycolicibacterium gadium (Prokaryotes > Bacteria > Actinomycetota > Mycolicibacterium)
Projected from a reference pathway through KEGG orthologs, so not all of it need apply to this organism.
Class: Metabolism > Amino acid metabolism

[Proline metabolism (module M00972, complete in this genome)]
1) L-Ornithine <=> L-Glutamate 5-semialdehyde. L-Ornithine + 2-Oxoglutarate <=> L-Glutamate 5-semialdehyde + L-Glutamate (R00667, EC 2.6.1.13). Catalysed by ornithine--oxo-acid transaminase: rocD (MGAD_28220).
2) L-Glutamate 5-semialdehyde <=> (S)-1-Pyrroline-5-carboxylate. L-Glutamate 5-semialdehyde <=> (S)-1-Pyrroline-5-carboxylate + H2O (R03314). Non-enzymatic.
3) (S)-1-Pyrroline-5-carboxylate <=> L-Proline. L-Proline + NAD+ <=> (S)-1-Pyrroline-5-carboxylate + NADH + H+ (R01248, EC 1.5.1.2). Catalysed by pyrroline-5-carboxylate reductase: proC (MGAD_49260). Alternatively: L-Proline + NADP+ <=> (S)-1-Pyrroline-5-carboxylate + NADPH + H+ (R01251, EC 1.5.1.2). Catalysed by pyrroline-5-carboxylate reductase: proC.
4) L-Proline => (S)-1-Pyrroline-5-carboxylate. L-Proline + Quinone <=> (S)-1-Pyrroline-5-carboxylate + Hydroquinone (R01253, EC 1.5.5.2). Catalysed by proline dehydrogenase: MGAD_53620.

[Proline biosynthesis, glutamate => proline (module M00015, complete in this genome)]
1) L-Glutamate => L-Glutamyl 5-phosphate. ATP + L-Glutamate <=> ADP + L-Glutamyl 5-phosphate (R00239, EC 2.7.2.11). Catalysed by glutamate 5-kinase: proB (MGAD_00660).
2) L-Glutamyl 5-phosphate => L-Glutamate 5-semialdehyde. L-Glutamate 5-semialdehyde + Orthophosphate + NADP+ <=> L-Glutamyl 5-phosphate + NADPH + H+ (R03313, EC 1.2.1.41). Catalysed by glutamate-5-semialdehyde dehydrogenase: proA (MGAD_00780).
3) L-Glutamate 5-semialdehyde <=> (S)-1-Pyrroline-5-carboxylate. L-Glutamate 5-semialdehyde <=> (S)-1-Pyrroline-5-carboxylate + H2O (R03314). Non-enzymatic.
4) (S)-1-Pyrroline-5-carboxylate <=> L-Proline. Reaction R01251 (proC), as in step 3 of module M00972.

[Polyamine biosynthesis, arginine => ornithine => putrescine (module M00134, partly present)]
1) L-Arginine => L-Ornithine. L-Arginine + H2O <=> L-Ornithine + Urea (R00551, EC 3.5.3.1). Catalysed by arginase: MGAD_17350. Alternatively: L-Arginine + 2 H2O <=> L-Ornithine + CO2 + 2 Ammonia (R13308, EC 3.5.3.27). Catalysed by arginine dihydrolase: MGAD_28210.
2) L-Ornithine => Putrescine. Reaction R00670. No gene is listed for this step.

[GABA biosynthesis, eukaryotes, putrescine => GABA (module M00135, partly present)]
1) Putrescine => N-Acetylputrescine. Reaction R01156. No gene is listed for this step.
2) N-Acetylputrescine => N4-Acetylaminobutanal. N-Acetylputrescine + H2O + Oxygen <=> N4-Acetylaminobutanal + Ammonia + Hydrogen peroxide (R04025, EC 1.4.3.4). Catalysed by monoamine oxidase: MGAD_24060, MGAD_29290, MGAD_39760.
3) N4-Acetylaminobutanal => 4-Acetamidobutanoate. N4-Acetylaminobutanal + NAD+ + H2O <=> 4-Acetamidobutanoate + NADH + H+ (R05050, EC 1.2.1.3). Catalysed by aldehyde dehydrogenase (NAD+): MGAD_06950, MGAD_11850, MGAD_17040, MGAD_17560, MGAD_19630, MGAD_21030, MGAD_21440, MGAD_32370, MGAD_33960, MGAD_36190, MGAD_44440, MGAD_45570, MGAD_50490, MGAD_51170, MGAD_57290.
4) 4-Acetamidobutanoate => 4-Aminobutanoate. Reaction R01987. No gene is listed for this step.

[Further reactions]
* Agmatine => Putrescine. Agmatine + H2O <=> Putrescine + Urea (R01157, EC 3.5.3.11). Catalysed by agmatinase: MGAD_26090.
* L-Glutamate 5-semialdehyde => L-Glutamate. L-Glutamate 5-semialdehyde + NADP+ + H2O <=> L-Glutamate + NADPH + H+ (R13148, EC 1.2.1.88). Catalysed by 1-pyrroline-5-carboxylate dehydrogenase: pruA (MGAD_53610).
* 4-Guanidinobutanamide => 4-Guanidinobutanoate. 4-Guanidinobutanamide + H2O <=> 4-Guanidinobutanoate + Ammonia (R03180, EC 3.5.1.4). Catalysed by amidase: MGAD_01770, MGAD_17140, MGAD_34990, MGAD_43510, amiB2 (MGAD_54510), MGAD_55890.
* 4-Aminobutyraldehyde => 4-Aminobutanoate. 4-Aminobutyraldehyde + NADP+ + H2O <=> 4-Aminobutanoate + NADPH + H+ (R01986, EC 1.2.1.3). Catalysed by aldehyde dehydrogenase (NAD+): MGAD_06950, MGAD_11850, MGAD_17040, MGAD_17560, MGAD_19630, MGAD_21030, MGAD_21440, MGAD_32370, MGAD_33960, MGAD_36190, MGAD_44440, MGAD_45570, MGAD_50490, MGAD_51170, MGAD_57290.
* 4-Aminobutyraldehyde => 4-Aminobutanoate. 4-Aminobutyraldehyde + NAD+ + H2O <=> 4-Aminobutanoate + NADH + H+ (R02549, EC 1.2.1.3). Catalysed by aldehyde dehydrogenase (NAD+): MGAD_06950, MGAD_11850, MGAD_17040, MGAD_17560, MGAD_19630, MGAD_21030, MGAD_21440, MGAD_32370, MGAD_33960, MGAD_36190, MGAD_44440, MGAD_45570, MGAD_50490, MGAD_51170, MGAD_57290.
* Spermine => Spermidine. Spermine + Oxygen + H2O <=> Spermidine + 3-Aminopropanal + Hydrogen peroxide (R09076, EC 1.5.3.17). Catalysed by polyamine oxidase: MGAD_55070.
* Spermidine => Putrescine. Spermidine + Oxygen + H2O <=> Putrescine + 3-Aminopropanal + Hydrogen peroxide (R09077, EC 1.5.3.17). Catalysed by polyamine oxidase: MGAD_55070.
* L-Glutamate 5-semialdehyde => L-Glutamate. L-Glutamate 5-semialdehyde + NAD+ + H2O <=> L-Glutamate + NADH + H+ (R00245, EC 1.2.1.88). Catalysed by 1-pyrroline-5-carboxylate dehydrogenase: pruA.
* (S)-1-Pyrroline-5-carboxylate => L-Glutamate. (S)-1-Pyrroline-5-carboxylate + NAD+ + 2 H2O <=> L-Glutamate + NADH + H+ (R00707, EC 1.2.1.88). Catalysed by 1-pyrroline-5-carboxylate dehydrogenase: pruA.
* L-1-Pyrroline-3-hydroxy-5-carboxylate => Hydroxyproline. Hydroxyproline + NAD+ <=> L-1-Pyrroline-3-hydroxy-5-carboxylate + NADH + H+ (R03291, EC 1.5.1.2). Catalysed by pyrroline-5-carboxylate reductase: proC.
* L-1-Pyrroline-3-hydroxy-5-carboxylate => Hydroxyproline. Hydroxyproline + NADP+ <=> L-1-Pyrroline-3-hydroxy-5-carboxylate + NADPH + H+ (R03293, EC 1.5.1.2). Catalysed by pyrroline-5-carboxylate reductase: proC.
* L-4-Hydroxyglutamate semialdehyde => L-erythro-4-Hydroxyglutamate. L-erythro-4-Hydroxyglutamate + NADH + H+ <=> L-4-Hydroxyglutamate semialdehyde + NAD+ + H2O (R05051, EC 1.2.1.88). Catalysed by 1-pyrroline-5-carboxylate dehydrogenase: pruA.
* L-1-Pyrroline-3-hydroxy-5-carboxylate => L-erythro-4-Hydroxyglutamate. L-1-Pyrroline-3-hydroxy-5-carboxylate + NAD+ + 2 H2O <=> L-erythro-4-Hydroxyglutamate + NADH + H+ (R04444, EC 1.2.1.88). Catalysed by 1-pyrroline-5-carboxylate dehydrogenase: pruA.
* L-1-Pyrroline-3-hydroxy-5-carboxylate => L-erythro-4-Hydroxyglutamate. L-1-Pyrroline-3-hydroxy-5-carboxylate + NADP+ + 2 H2O <=> L-erythro-4-Hydroxyglutamate + NADPH + H+ (R04445, EC 1.2.1.88). Catalysed by 1-pyrroline-5-carboxylate dehydrogenase: pruA.
* Peptide => L-Proline. Peptide + H2O <=> L-Proline + Peptide (R00135, EC 3.4.11.5). Catalysed by proline iminopeptidase: MGAD_54810.

[Compounds on the reference map, across all species]
Peptide; S-Adenosyl-L-methionine; Pyruvate; L-Glutamate; Glyoxylate; L-Arginine; L-Ornithine; Urea; Putrescine; L-Proline; Agmatine; Sarcosine; p-Coumaroyl-CoA; Creatine; Spermidine; 4-Aminobutanoate; Feruloyl-CoA; 5-Aminopentanoate; N-Carbamoylputrescine; L-Aspartate 4-semialdehyde; Nitric oxide; 4-Aminobutyraldehyde; Guanidinoacetate; Spermine; D-Proline; Creatinine; Homocarnosine; 1,3-Diaminopropane; 4-Guanidinobutanoate; N-Carbamoylsarcosine; 5-Amino-2-oxopentanoic acid; S-Adenosylmethioninamine; Hydroxyproline; L-Glutamate 5-semialdehyde; N-Acetyl-L-glutamate 5-semialdehyde; Nopaline; Phosphocreatine; N-Methylhydantoin; 4-Guanidinobutanal; N-Acetylputrescine; 4-Acetamidobutanoate; 4-Guanidinobutanamide; Phosphoguanidinoacetate; L-Glutamyl 5-phosphate; N2-Succinyl-L-arginine; Norspermidine; N2-Succinyl-L-ornithine; 1-Pyrroline-2-carboxylate; 5-Guanidino-2-oxopentanoate; (S)-1-Pyrroline-5-carboxylate; Octopine; L-1-Pyrroline-3-hydroxy-5-carboxylate; trans-3-Hydroxy-L-proline; N-Succinyl-L-glutamate; N-Succinyl-L-glutamate 5-semialdehyde; N(omega)-Hydroxyarginine; N4-Acetylaminobutanal; L-4-Hydroxyglutamate semialdehyde; L-Arginine phosphate; (4R)-4-Hydroxy-2-oxoglutarate; L-erythro-4-Hydroxyglutamate; Feruloylputrescine; gamma-L-Glutamylputrescine; gamma-Glutamyl-gamma-aminobutyraldehyde; 4-(L-gamma-Glutamylamino)butanoate; Carboxyspermidine; Carboxynorspermidine; p-Coumaroylputrescine; cis-3-Hydroxy-L-proline; N1-(3-Aminopropyl)agmatine; N1-[(S)-3-amino-3-carboxypropyl]agmatine

[Modules complete in this genome]
* Proline biosynthesis, glutamate => proline (M00015)
* Proline degradation, proline => glutamate (M00970)
* Proline metabolism (M00972)

[Related pathways]
* Citrate cycle (TCA cycle); Arginine biosynthesis; Alanine, aspartate and glutamate metabolism; Glycine, serine and threonine metabolism; Cysteine and methionine metabolism; Lysine degradation; beta-Alanine metabolism; D-Amino acid metabolism; Glutathione metabolism; Glyoxylate and dicarboxylate metabolism; Butanoate metabolism; Pantothenate and CoA biosynthesis
